DNA replication in Scleroderma citrinum Foug A

Class: Genetic information processing. Proteins placed by automatic annotation (unreviewed entries).

Member: ribonucleoside-diphosphate reductase (EC 1.17.4.1). Genes: SCLCIDRAFT_1211909 (A0A0C3EC47)
  a 2'-deoxyribonucleoside 5'-diphosphate + [thioredoxin]-disulfide + H2O = a ribonucleoside 5'-diphosphate + [thioredoxin]-dithiol [RHEA:23252]
